A KEGG organism pathway
Organism: Pseudomonas pergaminensis (Prokaryotes > Bacteria > other Gammaproteobacteria > Pseudomonas)
Genes are placed on KEGG's reference pathway by orthology. The organism may not use every step.

[Reactions]
Nitrite => Ammonia. Ammonia + 3 NAD+ + 2 H2O <=> Nitrite + 3 NADH + 3 H+ (R00787, EC 1.7.1.15). Catalysed by nitrite reductase (NADH) large subunit: nirB (KUA23_16300); nitrite reductase (NADH) small subunit: nirD (KUA23_16295).
Carbamoyl phosphate => Carbamate. ATP + Carbamate <=> ADP + Carbamoyl phosphate (R01395, EC 2.7.2.2). Catalysed by carbamate kinase: arcC (KUA23_24010).
Ammonia => L-Glutamine. ATP + L-Glutamate + Ammonia <=> ADP + Orthophosphate + L-Glutamine (R00253, EC 6.3.1.2). Catalysed by glutamine synthetase: glnA (KUA23_01735), KUA23_07665, KUA23_10785, KUA23_11980, KUA23_28620, KUA23_28625.
L-Glutamate <=> Ammonia. L-Glutamate + NAD+ + H2O <=> 2-Oxoglutarate + Ammonia + NADH + H+ (R00243, EC 1.4.1.2). Catalysed by glutamate dehydrogenase: KUA23_16655.
L-Glutamate <=> Ammonia. L-Glutamate + NADP+ + H2O <=> 2-Oxoglutarate + Ammonia + NADPH + H+ (R00248, EC 1.4.1.13, 1.4.1.4). Catalysed by glutamate dehydrogenase (NADP+): gdhA (KUA23_25960); glutamate synthase (NADPH) large chain: gltB (KUA23_02125); glutamate synthase (NADPH) small chain: KUA23_02130.
L-Glutamine => L-Glutamate. 2 L-Glutamate + NADP+ <=> L-Glutamine + 2-Oxoglutarate + NADPH + H+ (R00114, EC 1.4.1.13). Catalysed by glutamate synthase (NADPH) large chain: gltB; glutamate synthase (NADPH) small chain: KUA23_02130.
CO2 => HCO3-. HCO3- + H+ <=> CO2 + H2O (R10092, EC 4.2.1.1). Catalysed by carbonic anhydrase: KUA23_00275, can (KUA23_03595), KUA23_11025.
2-Nitropropane => Nitrite. Ethylnitronate + Oxygen + Reduced FMN <=> Acetaldehyde + Nitrite + FMN + H2O (R00025, EC 1.13.12.16). Catalysed by nitronate monooxygenase: KUA23_15660, KUA23_27135.
Formamide => Ammonia + Formate. Formamide + H2O <=> Formate + Ammonia (R00524, EC 3.5.1.49). Catalysed by formamidase: KUA23_05365, fmdA (KUA23_11525).
Nitrile => Ammonia. Nitrile + 2 H2O <=> Carboxylate + Ammonia (R00540, EC 3.5.5.1). Catalysed by nitrilase: KUA23_12685.

[Other genes on the map]
KUA23_22465: NarK/NasA family nitrate transporter [K02575]

[Compounds on the reference map, across all species]
Oxygen; CO2; Ammonia; L-Glutamate; Formate; L-Glutamine; Nitrite; Carbamoyl phosphate; Hydroxylamine; Nitrate; HCO3-; Formamide; Nitric oxide; Nitrogen; Nitrile; Nitrous oxide; Cyanate; Carbamate; Hydrazine; Nitroalkane

Name of this pathway: Nitrogen metabolism - Pseudomonas pergaminensis
KEGG pathway ppeg00910
Class: Metabolism > Energy metabolism

The biological process of the nitrogen cycle is a complex interplay among many microorganisms catalyzing different reactions, where nitrogen is found in various oxidation states ranging from +5 in nitrate to -3 in ammonia. The core nitrogen cycle involves four reduction pathways and two oxidation pathways. Nitrogen fixation is the process of reducing atmospheric molecular nitrogen to ammonia, a biologically useful reduced form incorporated into amino acids and other vital compounds. The ability of fixing atmospheric nitrogen by the nitrogenase enzyme complex is present in restricted prokaryotes (diazotrophs). The other reduction pathways are assimilatory nitrate reduction and dissimilatory nitrate reduction both for conversion to ammonia, and denitrification. Denitrification is a respiration in which nitrate or nitrite is reduced as a terminal electron acceptor under low oxygen or anoxic conditions, producing gaseous nitrogen compounds (N2, NO and N2O) to the atmosphere. The two oxidation pathways are nitrification and anaerobic ammonium oxidation (anammox). Nitrification is the oxidation of ammonia (NH3) with oxygen into nitrite followed by the oxidation of nitrite into nitrate. The first step is performed by ammonia-oxidizing microorganisms (e.g., Nitrosomonas and Nitrosococcus) and the second step by nitrite-oxidizing microorganisms (e.g., Nitrobacter). Anammox is a biochemical process of oxidizing ammonium (NH4+) into dinitrogen gas (N2) using nitrite as an electron acceptor. It occurs in the anammoxosome, a membrane bound compartment inside the cytoplasm, of anammox bacteria (e.g., Planctomycetes).

[Related pathways]
Arginine biosynthesis; Alanine, aspartate and glutamate metabolism; Cyanoamino acid metabolism; Glyoxylate and dicarboxylate metabolism; Methane metabolism; Other carbon fixation pathways
